Pentose phosphate pathway - Agrobacterium sp. 33MFTa1.1
KEGG pathway agt00030
Organism: Agrobacterium sp. 33MFTa1.1 (Prokaryotes > Bacteria > Alphaproteobacteria > Agrobacterium)
Projected from a reference pathway through KEGG orthologs, so not all of it need apply to this organism.
Class: Metabolism > Carbohydrate metabolism

The pentose phosphate pathway is a process of glucose turnover that produces NADPH as reducing equivalents and pentoses as essential parts of nucleotides. There are two different phases in the pathway. One is irreversible oxidative phase in which glucose-6P is converted to ribulose-5P by oxidative decarboxylation, and NADPH is generated. The other is reversible non-oxidative phase in which phosphorylated sugars are interconverted to generate xylulose-5P, ribulose-5P, and ribose-5P. Phosphoribosyl pyrophosphate (PRPP) formed from ribose-5P is an activated compound used in the biosynthesis of histidine and purine/pyrimidine nucleotides. This pathway map also shows the Entner-Doudoroff pathway where 6-P-gluconate is dehydrated and then cleaved into pyruvate and glyceraldehyde-3P.

Pentose phosphate pathway (Pentose phosphate cycle) (module M00004, complete in this genome):
1) beta-D-Glucose 6-phosphate => D-Glucono-1,5-lactone 6-phosphate. beta-D-Glucose 6-phosphate + NADP+ <=> D-Glucono-1,5-lactone 6-phosphate + NADPH + H+ (R02736, EC 1.1.1.363, 1.1.1.49). Catalysed by glucose-6-phosphate 1-dehydrogenase: zwf (EYD00_01225). Alternatively: beta-D-Glucose 6-phosphate + NAD+ <=> D-Glucono-1,5-lactone 6-phosphate + NADH + H+ (R10907, EC 1.1.1.363). Catalysed by glucose-6-phosphate 1-dehydrogenase: zwf.
2) D-Glucono-1,5-lactone 6-phosphate => 6-Phospho-D-gluconate. D-Glucono-1,5-lactone 6-phosphate + H2O <=> 6-Phospho-D-gluconate (R02035, EC 3.1.1.31). Catalysed by 6-phosphogluconolactonase: pgl (EYD00_01220).
3) 6-Phospho-D-gluconate => D-Ribulose 5-phosphate. 6-Phospho-D-gluconate + NADP+ <=> D-Ribulose 5-phosphate + CO2 + NADPH + H+ (R01528, EC 1.1.1.44). Catalysed by 6-phosphogluconate dehydrogenase: gndA (EYD00_05380). Alternatively: 6-Phospho-D-gluconate + NAD+ <=> D-Ribulose 5-phosphate + CO2 + NADH + H+ (R10221, EC 1.1.1.343). Catalysed by 6-phosphogluconate dehydrogenase: gndA.
4) D-Ribulose 5-phosphate <=> D-Xylulose 5-phosphate (R01529, EC 5.1.3.1). Catalysed by ribulose-phosphate 3-epimerase: EYD00_07500.
5) From the product of step 3: D-Ribulose 5-phosphate <=> D-Ribose 5-phosphate. D-Ribose 5-phosphate <=> D-Ribulose 5-phosphate (R01056, EC 5.3.1.6). Catalysed by ribose 5-phosphate isomerase A: rpiA (EYD00_06135).
6) D-Ribose 5-phosphate + D-Xylulose 5-phosphate <=> Sedoheptulose 7-phosphate + D-Glyceraldehyde 3-phosphate. Sedoheptulose 7-phosphate + D-Glyceraldehyde 3-phosphate <=> D-Ribose 5-phosphate + D-Xylulose 5-phosphate (R01641, EC 2.2.1.1). Catalysed by transketolase: tkt (EYD00_17115).
7) Sedoheptulose 7-phosphate + D-Glyceraldehyde 3-phosphate <=> D-Erythrose 4-phosphate + D-Fructose 6-phosphate (R08575, EC 2.2.1.2). Catalysed by transaldolase: tal (EYD00_15185).
8) D-Erythrose 4-phosphate + D-Xylulose 5-phosphate <=> D-Fructose 6-phosphate + D-Glyceraldehyde 3-phosphate. D-Fructose 6-phosphate + D-Glyceraldehyde 3-phosphate <=> D-Erythrose 4-phosphate + D-Xylulose 5-phosphate (R01067, EC 2.2.1.1). Catalysed by transketolase: tkt.
9) D-Fructose 6-phosphate <=> alpha-D-Glucose 6-phosphate. alpha-D-Glucose 6-phosphate <=> D-Fructose 6-phosphate (R13199, EC 5.3.1.9). Catalysed by glucose-6-phosphate isomerase: EYD00_00400.
10) alpha-D-Glucose 6-phosphate <=> beta-D-Glucose 6-phosphate (R02739, EC 5.3.1.9). Catalysed by glucose-6-phosphate isomerase: EYD00_00400.

Entner-Doudoroff pathway, glucose-6P => glyceraldehyde-3P + pyruvate (module M00008, complete in this genome):
1) beta-D-Glucose 6-phosphate => D-Glucono-1,5-lactone 6-phosphate. Reaction R02736 (zwf), as in step 1 of module M00004.
2) D-Glucono-1,5-lactone 6-phosphate => 6-Phospho-D-gluconate. Reaction R02035 (pgl), as in step 2 of module M00004.
3) 6-Phospho-D-gluconate => 2-Dehydro-3-deoxy-6-phospho-D-gluconate. 6-Phospho-D-gluconate <=> 2-Dehydro-3-deoxy-6-phospho-D-gluconate + H2O (R02036, EC 4.2.1.12). Catalysed by phosphogluconate dehydratase: edd (EYD00_01215).
4) 2-Dehydro-3-deoxy-6-phospho-D-gluconate <=> D-Glyceraldehyde 3-phosphate + Pyruvate (R05605, EC 4.1.2.14). Catalysed by 2-dehydro-3-deoxyphosphogluconate aldolase / (4S)-4-hydroxy-2-oxoglutarate aldolase: EYD00_15025.

Further reactions:
- D-Fructose 1,6-bisphosphate <=> D-Glyceraldehyde 3-phosphate. D-Fructose 1,6-bisphosphate <=> Glycerone phosphate + D-Glyceraldehyde 3-phosphate (R01068, EC 4.1.2.13). Catalysed by fructose-bisphosphate aldolase, class I: EYD00_17135.
- D-Ribose 5-phosphate <=> 5-Phospho-alpha-D-ribose 1-diphosphate. ATP + D-Ribose 5-phosphate <=> AMP + 5-Phospho-alpha-D-ribose 1-diphosphate (R01049, EC 2.7.6.1). Catalysed by ribose-phosphate pyrophosphokinase: EYD00_01840, EYD00_09155.
- 2-Dehydro-3-deoxy-D-gluconate => 2-Dehydro-3-deoxy-6-phospho-D-gluconate. ATP + 2-Dehydro-3-deoxy-D-gluconate <=> ADP + 2-Dehydro-3-deoxy-6-phospho-D-gluconate (R01541, EC 2.7.1.45). Catalysed by 2-dehydro-3-deoxygluconokinase: EYD00_09560.
- D-Fructose 6-phosphate <=> D-Fructose 1,6-bisphosphate. Diphosphate + D-Fructose 6-phosphate <=> Orthophosphate + D-Fructose 1,6-bisphosphate (R00764, EC 2.7.1.90). Catalysed by diphosphate-dependent phosphofructokinase: EYD00_08675.
- alpha-D-Glucose 6-phosphate <=> beta-D-Fructose 6-phosphate (R02740, EC 5.3.1.9). Catalysed by glucose-6-phosphate isomerase: EYD00_00400.
- D-Gluconic acid => 6-Phospho-D-gluconate. ATP + D-Gluconic acid <=> ADP + 6-Phospho-D-gluconate (R01737, EC 2.7.1.12). Catalysed by gluconokinase: EYD00_13210.
- D-Glycerate => 2-Phospho-D-glycerate. D-Glycerate + ATP <=> 2-Phospho-D-glycerate + ADP (R08572, EC 2.7.1.165). Catalysed by glycerate 2-kinase: EYD00_21675.
- D-Glucono-1,5-lactone => D-Gluconic acid. D-Glucono-1,5-lactone + H2O <=> D-Gluconic acid (R01519, EC 3.1.1.17). Catalysed by gluconolactonase: EYD00_19440.
- D-Ribose <=> D-Ribose 5-phosphate. ATP + D-Ribose <=> ADP + D-Ribose 5-phosphate (R01051, EC 2.7.1.15). Catalysed by ribokinase: EYD00_00200.
- alpha-D-Ribose 1-phosphate <=> D-Ribose 5-phosphate (R01057, EC 5.4.2.2, 5.4.2.7). Catalysed by phosphoglucomutase: EYD00_19665; phosphopentomutase: EYD00_12935.
- 2-Deoxy-D-ribose 1-phosphate <=> 2-Deoxy-D-ribose 5-phosphate (R02749, EC 5.4.2.7). Catalysed by phosphopentomutase: EYD00_12935.
- 2-Deoxy-D-ribose 5-phosphate <=> D-Glyceraldehyde 3-phosphate. 2-Deoxy-D-ribose 5-phosphate <=> D-Glyceraldehyde 3-phosphate + Acetaldehyde (R01066, EC 4.1.2.4). Catalysed by deoxyribose-phosphate aldolase: EYD00_12910.
- Deoxyribose <=> 2-Deoxy-D-ribose 5-phosphate. 2-Deoxy-D-ribose 5-phosphate + ADP <=> Deoxyribose + ATP (R02750, EC 2.7.1.15). Catalysed by ribokinase: EYD00_00200.
- D-Glucose => D-Glucono-1,5-lactone. D-Glucose + Ubiquinone <=> D-Glucono-1,5-lactone + Ubiquinol (R06620, EC 1.1.5.2). Catalysed by quinoprotein glucose dehydrogenase: EYD00_19965.
- D-Ribose 1,5-bisphosphate => 5-Phospho-alpha-D-ribose 1-diphosphate. D-Ribose 1,5-bisphosphate + ATP <=> 5-Phospho-alpha-D-ribose 1-diphosphate + ADP (R06836, EC 2.7.4.23). Catalysed by ribose 1,5-bisphosphokinase: phnN (EYD00_13080).

Compounds on the reference map, across all species:
Pyruvate; D-Glucose; D-Fructose 6-phosphate; D-Ribose 5-phosphate; D-Glyceraldehyde 3-phosphate; 5-Phospho-alpha-D-ribose 1-diphosphate; D-Ribose; 3-Phospho-D-glycerate; D-Glucono-1,5-lactone; D-Ribulose 5-phosphate; 2-Dehydro-3-deoxy-D-gluconate; beta-D-Glucose; D-Xylulose 5-phosphate; D-Gluconic acid; D-Glycerate; D-Erythrose 4-phosphate; 6-Phospho-D-gluconate; D-Fructose 1,6-bisphosphate; D-Glyceraldehyde; alpha-D-Ribose 1-phosphate; 2-Phospho-D-glycerate; alpha-D-Glucose 6-phosphate; 2-Deoxy-D-ribose 1-phosphate; 2-Deoxy-D-ribose 5-phosphate; D-Ribose 1,5-bisphosphate; beta-D-Glucose 6-phosphate; D-Ribulose 1,5-bisphosphate; 6-Phospho-2-dehydro-D-gluconate; D-Glucono-1,5-lactone 6-phosphate; Deoxyribose; Sedoheptulose; 2-Amino-2-deoxy-D-gluconate; 2-Dehydro-3-deoxy-6-phospho-D-gluconate; Sedoheptulose 7-phosphate; D-arabino-Hex-3-ulose 6-phosphate; 2-Keto-D-gluconic acid; D-Glucosaminate-6-phosphate

Modules complete in this genome:
- Pentose phosphate pathway (Pentose phosphate cycle) (M00004)
- PRPP biosynthesis, ribose-5P => PRPP (M00005)
- Pentose phosphate pathway, oxidative phase, glucose-6P => ribulose-5P (M00006)
- Pentose phosphate pathway, non-oxidative phase, fructose-6P => ribose-5P (M00007)
- Entner-Doudoroff pathway, glucose-6P => glyceraldehyde-3P + pyruvate (M00008)

Related pathways:
- Glycolysis / Gluconeogenesis; Pentose and glucuronate interconversions; Galactose metabolism; Purine metabolism; Pyrimidine metabolism; Histidine metabolism; Glyoxylate and dicarboxylate metabolism; Vitamin B6 metabolism
